Malonyl-CoA biosynthesis in Rhodoferax koreensis

Class: Lipid metabolism. Proteins placed by automatic annotation (unreviewed entries).

Sub-pathway: malonyl-CoA from acetyl-CoA
Step 1 of 1: biotin carboxylase (EC 6.3.4.14). Genes: RD110_09695 (A0A1P8JUJ4), RD110_23005 (A0A1P8K149)
  N(6)-biotinyl-L-lysyl-[protein] + hydrogencarbonate + ATP = N(6)-carboxybiotinyl-L-lysyl-[protein] + ADP + phosphate + H(+) [RHEA:13501]
Step 1 of 1: acetyl-CoA carboxytransferase (EC 2.1.3.15). Genes: accD (RD110_07105, A0A1P8JTB8), accA (RD110_12215, A0A1P8JVU1)
  N(6)-carboxybiotinyl-L-lysyl-[protein] + acetyl-CoA = N(6)-biotinyl-L-lysyl-[protein] + malonyl-CoA [RHEA:54728]
